Protein homeostasis > ubiquitin-proteasome system > membrane-associated protein degradation > ER-associated protein degradation (ERAD)
Aquilegia oxysepala, MapMan bin assignment (PLAZA 5.0)

Identifier: 19.2.4.2
Parent bin: Protein homeostasis > ubiquitin-proteasome system > membrane-associated protein degradation
Child terms with annotated genes: Protein homeostasis > ubiquitin-proteasome system > membrane-associated protein degradation > ER-associated protein degradation (ERAD) > HRD1 E3 ubiquitin ligase complex (10); Protein homeostasis > ubiquitin-proteasome system > membrane-associated protein degradation > ER-associated protein degradation (ERAD) > substrate extraction (3); Protein homeostasis > ubiquitin-proteasome system > membrane-associated protein degradation > ER-associated protein degradation (ERAD) > substrate processing (6); Protein homeostasis > ubiquitin-proteasome system > membrane-associated protein degradation > ER-associated protein degradation (ERAD) > delivery to proteasome (5)

Protein homeostasis > ubiquitin-proteasome system > membrane-associated protein degradation > ER-associated protein degradation (ERAD) > HRD1 E3 ubiquitin ligase complex (10):
Aqoxy2G01540, Aqoxy2G02061, Aqoxy3G00039, Aqoxy3G00054, Aqoxy3G02431, Aqoxy4G02963, Aqoxy5G00370, Aqoxy5G00459, Aqoxy7G02787, Aqoxy7G03592

Protein homeostasis > ubiquitin-proteasome system > membrane-associated protein degradation > ER-associated protein degradation (ERAD) > substrate extraction (3):
Aqoxy1G03597 Aqoxy5G03556 Aqoxy7G03965

Protein homeostasis > ubiquitin-proteasome system > membrane-associated protein degradation > ER-associated protein degradation (ERAD) > substrate processing (6):
Aqoxy3G01362, Aqoxy1G01374, Aqoxy3G03559, Aqoxy5G01708, Aqoxy3G00661, Aqoxy5G03136

Protein homeostasis > ubiquitin-proteasome system > membrane-associated protein degradation > ER-associated protein degradation (ERAD) > delivery to proteasome (5):
Aqoxy6G01689, Aqoxy7G03274, Aqoxy3G00319, Aqoxy5G01032, Aqoxy4G02317
